Organism: Canis lupus familiaris
Source: Rat Genome Database Pathway Ontology annotations
Evidence codes: ISO sequence orthology

Genes annotated directly: ISO from SMPDB (22):
ACAT2 SOAT1 EBP DHCR24 TM7SF2 CYP51A1 MSMO1 NSDHL MVD MVK SC5D SQLE PMVK FDPS HSD17B7 HMGCS1 IDI1 FDFT1 LSS HMGCR GGPS1 LIPA

Pathway: Wolman disease pathway
A severe form of lipid storage disease in infants caused by deficiency of acid lipase.
Identifier: PW:0001586
Synonyms: Acid esterase deficiency pathway; Acid lipase deficiency pathway; Wolman's disease pathway; Wolman's or triglyceride storage type III disease pathway; Wolman xanthomatosis pathway; Xanthomatosis, familial pathway
Parent terms: is a cholesterol ester storage disease pathway
